Fatty acid beta-oxidation in Kocuria tytonis

Class: Lipid metabolism. Proteins placed by automatic annotation (unreviewed entries).

Member: 3-hydroxyacyl-CoA dehydrogenase (EC 1.1.1.35). Genes: C1C97_009255 (A0A495A6P5)
  a (3S)-3-hydroxyacyl-CoA + NAD(+) = a 3-oxoacyl-CoA + NADH + H(+) [RHEA:22432]
